Pathway: Fatty acid degradation - Mycolicibacterium tokaiense
KEGG pathway mty00071
Organism: Mycolicibacterium tokaiense (Prokaryotes > Bacteria > Actinomycetota > Mycolicibacterium)
Projected from a reference pathway through KEGG orthologs, so not all of it need apply to this organism.
Class: Metabolism > Lipid metabolism

## beta-Oxidation (module M00087, complete in this genome)
1) Palmitoyl-CoA => trans-Hexadec-2-enoyl-CoA. Palmitoyl-CoA + FAD <=> trans-Hexadec-2-enoyl-CoA + FADH2 (R01279, EC 1.3.3.6, 1.3.8.7, 1.3.8.8). Catalysed by acyl-CoA oxidase: MTOK_58710; acyl-CoA dehydrogenase: MTOK_00220, MTOK_00450, MTOK_10510, MTOK_11420, fadE1 (MTOK_12160), fadE2 (MTOK_14280), MTOK_18710, fadE13 (MTOK_28130), MTOK_37420, MTOK_37490, MTOK_51410, MTOK_56990, MTOK_59340; long-chain-acyl-CoA dehydrogenase: fadE20 (MTOK_41740).
2) trans-Hexadec-2-enoyl-CoA <=> (S)-3-Hydroxyhexadecanoyl-CoA. (S)-3-Hydroxyhexadecanoyl-CoA <=> trans-Hexadec-2-enoyl-CoA + H2O (R04738, EC 4.2.1.17). Catalysed by enoyl-CoA hydratase: echA8 (MTOK_05510), echA17 (MTOK_38900), MTOK_44580, echA14 (MTOK_60920); 3-hydroxyacyl-CoA dehydrogenase / enoyl-CoA hydratase / 3-hydroxybutyryl-CoA epimerase: MTOK_25670.
3) (S)-3-Hydroxyhexadecanoyl-CoA <=> 3-Oxopalmitoyl-CoA. (S)-3-Hydroxyhexadecanoyl-CoA + NAD+ <=> 3-Oxopalmitoyl-CoA + NADH + H+ (R04737, EC 1.1.1.35). Catalysed by 3-hydroxyacyl-CoA dehydrogenase / enoyl-CoA hydratase / 3-hydroxybutyryl-CoA epimerase: MTOK_25670.
4) 3-Oxopalmitoyl-CoA <=> Tetradecanoyl-CoA + Acetyl-CoA. Tetradecanoyl-CoA + Acetyl-CoA <=> CoA + 3-Oxopalmitoyl-CoA (R03991, EC 2.3.1.16). Catalysed by acetyl-CoA acyltransferase: MTOK_04090, ltp1 (MTOK_05670), fadA6 (MTOK_22170), fadA5 (MTOK_22330), atoB (MTOK_25360), MTOK_43330.
5) Tetradecanoyl-CoA => trans-Tetradec-2-enoyl-CoA. Tetradecanoyl-CoA + FAD <=> trans-Tetradec-2-enoyl-CoA + FADH2 (R03990, EC 1.3.3.6, 1.3.8.7, 1.3.8.8). Catalysed by acyl-CoA oxidase: MTOK_58710; acyl-CoA dehydrogenase: MTOK_00220, MTOK_00450, MTOK_10510, MTOK_11420, fadE1, fadE2, MTOK_18710, fadE13, MTOK_37420, MTOK_37490, MTOK_51410, MTOK_56990, MTOK_59340; long-chain-acyl-CoA dehydrogenase: fadE20.
6) trans-Tetradec-2-enoyl-CoA <=> (S)-3-Hydroxytetradecanoyl-CoA. (S)-3-Hydroxytetradecanoyl-CoA <=> trans-Tetradec-2-enoyl-CoA + H2O (R04740, EC 4.2.1.17). Catalysed by enoyl-CoA hydratase: echA8, echA17, MTOK_44580, echA14; 3-hydroxyacyl-CoA dehydrogenase / enoyl-CoA hydratase / 3-hydroxybutyryl-CoA epimerase: MTOK_25670.
7) (S)-3-Hydroxytetradecanoyl-CoA <=> 3-Oxotetradecanoyl-CoA. (S)-3-Hydroxytetradecanoyl-CoA + NAD+ <=> 3-Oxotetradecanoyl-CoA + NADH (R04739, EC 1.1.1.35). Catalysed by 3-hydroxyacyl-CoA dehydrogenase / enoyl-CoA hydratase / 3-hydroxybutyryl-CoA epimerase: MTOK_25670.
8) 3-Oxotetradecanoyl-CoA <=> Lauroyl-CoA + Acetyl-CoA. Lauroyl-CoA + Acetyl-CoA <=> CoA + 3-Oxotetradecanoyl-CoA (R03858, EC 2.3.1.16). Catalysed by acetyl-CoA acyltransferase: MTOK_04090, ltp1, fadA6, fadA5, atoB, MTOK_43330.
9) Lauroyl-CoA => 2-trans-Dodecenoyl-CoA. Lauroyl-CoA + FAD <=> 2-trans-Dodecenoyl-CoA + FADH2 (R03857, EC 1.3.3.6, 1.3.8.7, 1.3.8.8). Catalysed by acyl-CoA oxidase: MTOK_58710; acyl-CoA dehydrogenase: MTOK_00220, MTOK_00450, MTOK_10510, MTOK_11420, fadE1, fadE2, MTOK_18710, fadE13, MTOK_37420, MTOK_37490, MTOK_51410, MTOK_56990, MTOK_59340; long-chain-acyl-CoA dehydrogenase: fadE20.
10) 2-trans-Dodecenoyl-CoA <=> (S)-3-Hydroxydodecanoyl-CoA. (S)-3-Hydroxydodecanoyl-CoA <=> 2-trans-Dodecenoyl-CoA + H2O (R04170, EC 4.2.1.17). Catalysed by enoyl-CoA hydratase: echA8, echA17, MTOK_44580, echA14; 3-hydroxyacyl-CoA dehydrogenase / enoyl-CoA hydratase / 3-hydroxybutyryl-CoA epimerase: MTOK_25670.
11) (S)-3-Hydroxydodecanoyl-CoA <=> 3-Oxododecanoyl-CoA. (S)-3-Hydroxydodecanoyl-CoA + NAD+ <=> 3-Oxododecanoyl-CoA + NADH + H+ (R04741, EC 1.1.1.35). Catalysed by 3-hydroxyacyl-CoA dehydrogenase / enoyl-CoA hydratase / 3-hydroxybutyryl-CoA epimerase: MTOK_25670.
12) 3-Oxododecanoyl-CoA <=> Decanoyl-CoA + Acetyl-CoA. Decanoyl-CoA + Acetyl-CoA <=> CoA + 3-Oxododecanoyl-CoA (R04742, EC 2.3.1.16). Catalysed by acetyl-CoA acyltransferase: MTOK_04090, ltp1, fadA6, fadA5, atoB, MTOK_43330.
13) Decanoyl-CoA => trans-Dec-2-enoyl-CoA. Decanoyl-CoA + FAD <=> trans-Dec-2-enoyl-CoA + FADH2 (R04754, EC 1.3.3.6, 1.3.8.7, 1.3.8.8). Catalysed by acyl-CoA oxidase: MTOK_58710; acyl-CoA dehydrogenase: MTOK_00220, MTOK_00450, MTOK_10510, MTOK_11420, fadE1, fadE2, MTOK_18710, fadE13, MTOK_37420, MTOK_37490, MTOK_51410, MTOK_56990, MTOK_59340; long-chain-acyl-CoA dehydrogenase: fadE20.
14) trans-Dec-2-enoyl-CoA <=> (S)-Hydroxydecanoyl-CoA. (S)-Hydroxydecanoyl-CoA <=> trans-Dec-2-enoyl-CoA + H2O (R04744, EC 4.2.1.17). Catalysed by enoyl-CoA hydratase: echA8, echA17, MTOK_44580, echA14; 3-hydroxyacyl-CoA dehydrogenase / enoyl-CoA hydratase / 3-hydroxybutyryl-CoA epimerase: MTOK_25670.
15) (S)-Hydroxydecanoyl-CoA <=> 3-Oxodecanoyl-CoA. Reaction R04743. No gene is listed for this step.
16) 3-Oxodecanoyl-CoA <=> Octanoyl-CoA + Acetyl-CoA. Octanoyl-CoA + Acetyl-CoA <=> CoA + 3-Oxodecanoyl-CoA (R03778, EC 2.3.1.16). Catalysed by acetyl-CoA acyltransferase: MTOK_04090, ltp1, fadA6, fadA5, atoB, MTOK_43330.
17) Octanoyl-CoA => trans-Oct-2-enoyl-CoA. Octanoyl-CoA + FAD <=> trans-Oct-2-enoyl-CoA + FADH2 (R03777, EC 1.3.3.6, 1.3.8.7, 1.3.8.8). Catalysed by acyl-CoA oxidase: MTOK_58710; acyl-CoA dehydrogenase: MTOK_00220, MTOK_00450, MTOK_10510, MTOK_11420, fadE1, fadE2, MTOK_18710, fadE13, MTOK_37420, MTOK_37490, MTOK_51410, MTOK_56990, MTOK_59340; long-chain-acyl-CoA dehydrogenase: fadE20.
18) trans-Oct-2-enoyl-CoA <=> (S)-3-Hydroxyoctanoyl-CoA. (S)-3-Hydroxyoctanoyl-CoA <=> trans-Oct-2-enoyl-CoA + H2O (R04746, EC 4.2.1.17). Catalysed by enoyl-CoA hydratase: echA8, echA17, MTOK_44580, echA14; 3-hydroxyacyl-CoA dehydrogenase / enoyl-CoA hydratase / 3-hydroxybutyryl-CoA epimerase: MTOK_25670.
19) (S)-3-Hydroxyoctanoyl-CoA <=> 3-Oxooctanoyl-CoA. (S)-3-Hydroxyoctanoyl-CoA + NAD+ <=> 3-Oxooctanoyl-CoA + NADH + H+ (R04745, EC 1.1.1.35). Catalysed by 3-hydroxyacyl-CoA dehydrogenase / enoyl-CoA hydratase / 3-hydroxybutyryl-CoA epimerase: MTOK_25670.
20) 3-Oxooctanoyl-CoA <=> Hexanoyl-CoA + Acetyl-CoA. Hexanoyl-CoA + Acetyl-CoA <=> CoA + 3-Oxooctanoyl-CoA (R04747, EC 2.3.1.16). Catalysed by acetyl-CoA acyltransferase: MTOK_04090, ltp1, fadA6, fadA5, atoB, MTOK_43330.
21) Hexanoyl-CoA => trans-Hex-2-enoyl-CoA. Hexanoyl-CoA + FAD <=> trans-Hex-2-enoyl-CoA + FADH2 (R04751, EC 1.3.3.6, 1.3.8.7, 1.3.8.8). Catalysed by acyl-CoA oxidase: MTOK_58710; acyl-CoA dehydrogenase: MTOK_00220, MTOK_00450, MTOK_10510, MTOK_11420, fadE1, fadE2, MTOK_18710, fadE13, MTOK_37420, MTOK_37490, MTOK_51410, MTOK_56990, MTOK_59340; long-chain-acyl-CoA dehydrogenase: fadE20.
22) trans-Hex-2-enoyl-CoA <=> (S)-Hydroxyhexanoyl-CoA. (S)-Hydroxyhexanoyl-CoA <=> trans-Hex-2-enoyl-CoA + H2O (R04749, EC 4.2.1.17). Catalysed by enoyl-CoA hydratase: echA8, echA17, MTOK_44580, echA14; 3-hydroxyacyl-CoA dehydrogenase / enoyl-CoA hydratase / 3-hydroxybutyryl-CoA epimerase: MTOK_25670.
23) (S)-Hydroxyhexanoyl-CoA <=> 3-Oxohexanoyl-CoA. (S)-Hydroxyhexanoyl-CoA + NAD+ <=> 3-Oxohexanoyl-CoA + NADH + H+ (R04748, EC 1.1.1.35). Catalysed by 3-hydroxyacyl-CoA dehydrogenase / enoyl-CoA hydratase / 3-hydroxybutyryl-CoA epimerase: MTOK_25670.
24) 3-Oxohexanoyl-CoA <=> Butanoyl-CoA + Acetyl-CoA. Acetyl-CoA + Butanoyl-CoA <=> CoA + 3-Oxohexanoyl-CoA (R01177, EC 2.3.1.16, 2.3.1.9). Catalysed by acetyl-CoA C-acetyltransferase: MTOK_01090, MTOK_02320, MTOK_05470, MTOK_10260, MTOK_23030, MTOK_25660, MTOK_27880, MTOK_48670, MTOK_50130, MTOK_52500, fadA6, fadA5; acetyl-CoA acyltransferase: MTOK_04090, ltp1, fadA6, fadA5, atoB, MTOK_43330.
25) Butanoyl-CoA => Crotonoyl-CoA. Butanoyl-CoA + FAD <=> FADH2 + Crotonoyl-CoA (R01175, EC 1.3.3.6, 1.3.8.7). Catalysed by acyl-CoA oxidase: MTOK_58710; acyl-CoA dehydrogenase: MTOK_00220, MTOK_00450, MTOK_10510, MTOK_11420, fadE1, fadE2, MTOK_18710, fadE13, MTOK_37420, MTOK_37490, MTOK_51410, MTOK_56990, MTOK_59340.
26) Crotonoyl-CoA <=> (S)-3-Hydroxybutanoyl-CoA. (S)-3-Hydroxybutanoyl-CoA <=> Crotonoyl-CoA + H2O (R03026, EC 4.2.1.17). Catalysed by enoyl-CoA hydratase: echA8, echA17, MTOK_44580, echA14; 3-hydroxyacyl-CoA dehydrogenase / enoyl-CoA hydratase / 3-hydroxybutyryl-CoA epimerase: MTOK_25670.
27) (S)-3-Hydroxybutanoyl-CoA <=> Acetoacetyl-CoA. (S)-3-Hydroxybutanoyl-CoA + NAD+ <=> Acetoacetyl-CoA + NADH + H+ (R01975, EC 1.1.1.35). Catalysed by 3-hydroxyacyl-CoA dehydrogenase / enoyl-CoA hydratase / 3-hydroxybutyryl-CoA epimerase: MTOK_25670.
28) Acetoacetyl-CoA <=> Acetyl-CoA. 2 Acetyl-CoA <=> CoA + Acetoacetyl-CoA (R00238, EC 2.3.1.16, 2.3.1.9). Catalysed by acetyl-CoA C-acetyltransferase: MTOK_01090, MTOK_02320, MTOK_05470, MTOK_10260, MTOK_23030, MTOK_25660, MTOK_27880, MTOK_48670, MTOK_50130, MTOK_52500, fadA6, fadA5; acetyl-CoA acyltransferase: MTOK_04090, ltp1, fadA6, fadA5, atoB, MTOK_43330.

## Further reactions
* Hexadecanoic acid <=> Palmitoyl-CoA. ATP + Hexadecanoic acid + CoA <=> AMP + Palmitoyl-CoA + Diphosphate (R01280, EC 6.2.1.3). Catalysed by long-chain-fatty-acid---CoA ligase: fadD15 (MTOK_55000), MTOK_57610.
* (S)-3-Hydroxybutanoyl-CoA <=> (R)-3-Hydroxybutanoyl-CoA (R03276, EC 5.1.2.3). Catalysed by 3-hydroxyacyl-CoA dehydrogenase / enoyl-CoA hydratase / 3-hydroxybutyryl-CoA epimerase: MTOK_25670.
* Acyl-carrier protein + Long-chain fatty acid <=> Long-chain acyl-[acyl-carrier protein]. ATP + Long-chain fatty acid + Acyl-carrier protein <=> AMP + Diphosphate + Long-chain acyl-[acyl-carrier protein] (R01406, EC 6.2.1.20). Catalysed by long-chain-fatty-acid--[acyl-carrier-protein] ligase: MTOK_37930.
* Glutaryl-CoA => Crotonoyl-CoA. Glutaryl-CoA + FAD <=> FADH2 + Crotonoyl-CoA + CO2 (R02487, EC 1.3.8.6). Catalysed by glutaryl-CoA dehydrogenase: MTOK_27220.
* Primary alcohol <=> Aldehyde. Primary alcohol + NAD+ <=> Aldehyde + NADH + H+ (R00623, EC 1.1.1.1). Catalysed by S-(hydroxymethyl)glutathione dehydrogenase / alcohol dehydrogenase: MTOK_23530; acetaldehyde dehydrogenase / alcohol dehydrogenase: MTOK_19350; alcohol dehydrogenase, propanol-preferring: MTOK_27470, MTOK_37710, adhA (MTOK_50400).
* Aldehyde <=> Fatty acid. Aldehyde + NAD+ + H2O <=> Fatty acid + NADH + H+ (R00631, EC 1.2.1.3). Catalysed by aldehyde dehydrogenase (NAD+): MTOK_10460, MTOK_11470, MTOK_23600, MTOK_48680.
* Fatty acid => omega-Hydroxy fatty acid. Fatty acid + Oxygen + 2 Reduced rubredoxin + 2 H+ <=> omega-Hydroxy fatty acid + 2 Oxidized rubredoxin + H2O (R01347, EC 1.14.15.3). Catalysed by alkane 1-monooxygenase: MTOK_35230.
* Oxidized rubredoxin => Reduced rubredoxin. 2 Reduced rubredoxin + NAD+ + H+ <=> 2 Oxidized rubredoxin + NADH (R02000, EC 1.18.1.3). Catalysed by 3-phenylpropionate/trans-cinnamate dioxygenase ferredoxin reductase component: MTOK_00580, MTOK_32290.
* Reduced rubredoxin + Alkane => Primary alcohol + Oxidized rubredoxin. Alkane + 2 Reduced rubredoxin + Oxygen + 2 H+ <=> 2 Oxidized rubredoxin + Primary alcohol + H2O (R02281, EC 1.14.15.3). Catalysed by alkane 1-monooxygenase: MTOK_35230.

## Modules complete in this genome
* beta-Oxidation, acyl-CoA synthesis (M00086)
* beta-Oxidation (M00087)
